Pathway: Alanine, aspartate and glutamate metabolism - Actinobacillus arthritidis
KEGG pathway aart00250
Organism: Actinobacillus arthritidis (Prokaryotes > Bacteria > other Gammaproteobacteria > Actinobacillus)
Derived from the reference map by orthology, which does not show that the pathway is active here.
Class: Metabolism > Amino acid metabolism

Reactions
L-Glutamate <=> Ammonia + 2-Oxoglutarate. L-Glutamate + NADP+ + H2O <=> 2-Oxoglutarate + Ammonia + NADPH + H+ (R00248, EC 1.4.1.4). Catalysed by glutamate dehydrogenase (NADP+): gdhA (NYR89_02765).
L-Glutamate => L-Glutamine. ATP + L-Glutamate + Ammonia <=> ADP + Orthophosphate + L-Glutamine (R00253, EC 6.3.1.2). Catalysed by glutamine synthetase: glnA (NYR89_07450).
L-Alanine <=> Pyruvate. L-Alanine + 2-Oxoglutarate <=> Pyruvate + L-Glutamate (R00258, EC 2.6.1.2). Catalysed by alanine-synthesizing transaminase: NYR89_05845.
L-Aspartate <=> Oxaloacetate. L-Aspartate + 2-Oxoglutarate <=> Oxaloacetate + L-Glutamate (R00355, EC 2.6.1.1). Catalysed by aspartate aminotransferase: NYR89_03620.
L-Aspartate => L-Asparagine. ATP + L-Aspartate + Ammonia <=> AMP + Diphosphate + L-Asparagine (R00483, EC 6.3.1.1). Catalysed by aspartate--ammonia ligase: asnA (NYR89_07900).
L-Asparagine => L-Aspartate. L-Asparagine + H2O <=> L-Aspartate + Ammonia (R00485, EC 3.5.1.1). Catalysed by L-asparaginase: NYR89_03610.
L-Aspartate => Fumarate. L-Aspartate <=> Fumarate + Ammonia (R00490, EC 4.3.1.1). Catalysed by aspartate ammonia-lyase: aspA (NYR89_01665).
L-Aspartate => N6-(1,2-Dicarboxyethyl)-AMP. GTP + IMP + L-Aspartate <=> GDP + Orthophosphate + N6-(1,2-Dicarboxyethyl)-AMP (R01135, EC 6.3.4.4). Catalysed by adenylosuccinate synthase: purA (NYR89_01745).
